Organism: Gibbsiella quercinecans. Proteins placed by automatic annotation (unreviewed entries).

Sub-pathway: CTP from cytidine
Step 1 of 3: uridine/cytidine kinase (EC 2.7.1.48). Genes: udk (AWC35_04325, A0A250AXJ4)
  cytidine + ATP = CMP + ADP + H(+) [RHEA:24674]
  uridine + ATP = UMP + ADP + H(+) [RHEA:16825]

Pathway: CTP biosynthesis via salvage pathway (pyrimidine metabolism) in Gibbsiella quercinecans.
